# CDCP1
Organism: Gallus gallus

Receptors in cell-cell communication lists:
CD6: listed by ConnectomeDB2025; inferred from the human pair; PMID 28760953, 39455095